# Phytohormone action > salicylic acid > biosynthesis > isochorismate synthase

Organism: Secale cereale
Source: MapMan bin assignment (PLAZA 5.0)

Genes assigned to this bin (2):
- GWHGASIY019288
- GWHGASIY019284

Identifier: 11.8.1.1
Parent bin: Phytohormone action > salicylic acid > biosynthesis
